EMBL GEMs Nocardia vermiculata NBRC 100427: Citric Acid Cycle
Organism: Nocardia vermiculata NBRC 100427
16 reactions and 24 genes.
The model file names no subsystems; reactions are grouped by the subsystem or pathway that their identifiers have in BiGG, VMH, KEGG or MetaCyc, so a group may be only a fragment of its pathway.

1. Oxoglutarate dehydrogenase (dihydrolipoamide S-succinyltransferase), EC 2.3.1.61
   CoA + S Succinyldihydrolipoamide -> Succinyl-CoA + Dihydrolipoamide  (cytosol)
   Genes: WP_067867843.1

2. Succinyl-CoA synthetase (ADP-forming), EC 6.2.1.5
   ATP + CoA + Succinate <-> ADP + Phosphate + Succinyl-CoA  (cytosol)
   Genes: WP_067870165.1 and WP_067870167.1

3. Fumarate reductase, EC 1.3.99.1
   2-Demethylmenaquinol 8 + Fumarate -> 2-Demethylmenaquinone 8 + Succinate  (cytosol)
   Genes: (WP_067871614.1 and WP_067871618.1 and WP_067871621.1 and WP_067871624.1) or (WP_067871614.1 and WP_067871618.1 and WP_067871621.1 and WP_067878290.1) or (WP_067871614.1 and WP_067871618.1 and WP_067871621.1 and WP_067878294.1)

4. Fumarase, EC 4.2.1.2
   Fumarate + H2O <-> L-Malate  (cytosol)
   Genes: WP_067869694.1 or WP_067871430.1

5. Malate dehydrogenase, EC 1.1.1.37
   L-Malate + NAD+ <-> H+ + NADH + Oxaloacetate  (cytosol)
   Genes: WP_067872145.1

6. Citrate synthase, EC 2.3.3.3
   Acetyl-CoA + H2O + Oxaloacetate -> Citrate + CoA + H+  (cytosol)
   Genes: WP_067869879.1 or WP_067870055.1 or WP_067872926.1 or WP_084474572.1

7. Aconitase, EC 4.2.1.3
   Citrate <-> Isocitrate  (cytosol)
   Genes: WP_067880254.1 or WP_084473967.1

8. Aconitase (half-reaction B, Isocitrate hydro-lyase), EC 4.2.1.3
   Cis-Aconitate + H2O <-> Isocitrate  (cytosol)
   Genes: WP_067881493.1 or WP_084473967.1

9. Isocitrate dehydrogenase (NADP), EC 1.1.1.42
   Isocitrate + NADP+ <-> 2-Oxoglutarate + CO2 + NADPH  (cytosol)
   Genes: WP_067871770.1

10. 2 oxoglutarate decarboxylase, EC 4.1.1.71
   2-Oxoglutarate + H+ -> CO2 + Succinic semialdehyde  (cytosol)
   Genes: WP_067869376.1

11. Aconitase (half-reaction A, Citrate hydro-lyase), EC 4.2.1.3
   Citrate <-> Cis-Aconitate + H2O  (cytosol)
   Genes: WP_067881493.1 or WP_084473967.1

12. Citrate lyase, EC 4.1.3.6
   Citrate -> Acetate + Oxaloacetate  (cytosol)
   Genes: WP_067870240.1

13. Malate dehydrogenase (ubiquinone 8 as acceptor)
   L-Malate + Ubiquinone-8 -> Oxaloacetate + Ubiquinol-8  (cytosol)
   Genes: WP_067876600.1

14. Malate dehydrogenase (menaquinone 8 as acceptor)
   L-Malate + Menaquinone 8 -> Menaquinol 8 + Oxaloacetate  (cytosol)
   Genes: WP_067876600.1

15. Fumarate reductase
   Fumarate + Menaquinol 8 -> Menaquinone 8 + Succinate  (cytosol)
   Genes: (WP_067871614.1 and WP_067871618.1 and WP_067871621.1 and WP_067871624.1) or (WP_067871614.1 and WP_067871618.1 and WP_067871621.1 and WP_067878290.1) or (WP_067871614.1 and WP_067871618.1 and WP_067871621.1 and WP_067878294.1)

16. Succinate dehydrogenase, EC 1.3.5.1
   FADH2 + Fumarate -> FAD + Succinate  (cytosol)
   Genes: WP_067879879.1 or (WP_067871614.1 and WP_067871618.1 and WP_067871621.1 and WP_067871624.1) or (WP_067871614.1 and WP_067871618.1 and WP_067871621.1 and WP_067878290.1) or (WP_067871614.1 and WP_067871618.1 and WP_067871621.1 and WP_067878294.1)